Target: Marcks
Organism: Mus musculus (translated from human by orthology)
Evidence: text mining, prediction, high-throughput screens or automatic expansion of pathway diagrams; not curated as such by hand
Identifier: P26645
Protein name: Myristoylated alanine-rich C-kinase substrate

Text-mined or predicted regulation:
1. App (Amyloid-beta precursor protein) acts on Marcks [REACH, Sparser; PMID 27557632, 28603208]
2. Gsk3b (Glycogen synthase kinase-3 beta) acts on Marcks [NetworKIN, REACH; PMID 17570479, 23634231]
3. Hmgb1 (High mobility group protein B1) acts on Marcks [REACH, Sparser; PMID 27557632, 28603208]
4. Ca1 (Carbonic anhydrase 1) acts on Marcks [REACH; PMID 20074623]
5. Cdk1 (Cyclin-dependent kinase 1) acts on Marcks [NetworKIN; PMID 17570479]
6. Cdk5 (Cyclin-dependent kinase 5) acts on Marcks [REACH, Sparser; PMID 24658276]
7. Egf (Pro-epidermal growth factor) acts on Marcks [BEL-Large-Corpus; PMID 17081983]
8. Kng1 (Kininogen-1) acts on Marcks [REACH, RLIMS-P; PMID 21448919]
9. Kng2 acts on Marcks [REACH, RLIMS-P; PMID 21448919]
10. Mapk12 (Mitogen-activated protein kinase 12) acts on Marcks [REACH, Sparser; PMID 27557632]
11. Mapk13 (Mitogen-activated protein kinase 13) acts on Marcks [NetworKIN; PMID 17570479]
12. Rhoa (Transforming protein RhoA) acts on Marcks [REACH; PMID 12067241]
13. Tlr4 (Toll-like receptor 4) acts on Marcks [REACH; PMID 27557632]
14. Hif1a (Hypoxia-inducible factor 1-alpha) regulates transcription of Marcks [HTRIdb, PAZAR, DoRothEA confidence D; PMID 19828020]
15. Transcription factors without a cited paper, each regulates transcription of Marcks: Cebpa, Ctcf, E2f4, Esr1, Foxa1, Foxp1, Gata2, Gata3, Hnf4a, Stat1, Tal1, Tfap2c [PAZAR, DoRothEA confidence D]; E2f6, Foxp2, Sp4 [ReMap, DoRothEA confidence D]
16. Phosphorylation at Ser26 by Cdk5 [REACH, Sparser; PMID 24658276]; Gsk3b [REACH; PMID 23634231]; Cdk1 [KEA; PMID 17570479]
17. Phosphorylation at Ser27 by Cdk5 [REACH, Sparser; PMID 24658276]
18. Phosphorylation at Ser46 by Hmgb1 [REACH, Sparser; PMID 27557632, 28603208]; App [REACH, Sparser; PMID 27557632, 28603208]; Mapk12 [REACH, Sparser; PMID 27557632]; Tlr4 [REACH; PMID 27557632]
19. Phosphorylation at Ser124 by Prkca [KEA; PMID 17570479]; Egf [BEL-Large-Corpus; PMID 17081983]
20. Phosphorylation at Ser127 by Prkca [KEA; PMID 17570479]; Egf [BEL-Large-Corpus; PMID 17081983]
21. Phosphorylation at Ser152 by Rhoa [REACH; PMID 12067241]; Kng2 [REACH, RLIMS-P; PMID 21448919]; Kng1 [REACH, RLIMS-P; PMID 21448919]; Ca1 [REACH; PMID 20074623]
22. Phosphorylation at Ser156 by Ca1 [REACH; PMID 20074623]